Photosynthesis > photophosphorylation > photosystem II > assembly > assembly factor (PAM68)
Zea mays, MapMan bin assignment (PLAZA 5.0)

Identifier: 1.1.1.3.14
Parent bin: Photosynthesis > photophosphorylation > photosystem II > assembly

Genes assigned to this bin (1):
- LOC100285356 (ABC-type Co2+ transport system, permease component)
